AGORA2 Erysipelatoclostridium ramosum ERR2221150: Pyrimidine catabolism
Organism: Erysipelatoclostridium ramosum ERR2221150
6 reactions and 4 genes.

- dCMP + Water + proton <-> dUMP + Ammonium in the cytosol. DCMP Deaminase (EC 3.5.4.12), encoded by ERR2221150.contigs.RAST.CDS.3161.
- Deoxycytidine + Water + proton -> Deoxyuridine + Ammonium in the cytosol. Deoxycytidine Deaminase (EC 3.5.4.5), encoded by ERR2221150.contigs.RAST.CDS.3345.
- dUTP + Water -> dUMP + proton + Diphosphate in the cytosol. DUTP Diphosphatase (EC 3.6.1.-, 3.6.1.23, 3.6.1.9), encoded by ERR2221150.contigs.RAST.CDS.2449.
- Cytidine + Water + proton -> Ammonium + Uridine in the cytosol. Cytidine Deaminase (EC 3.5.4.5), encoded by ERR2221150.contigs.RAST.CDS.3345.
- hydrogenphosphate + Uridine <-> alpha-D-Ribose 1-phosphate + uracil in the cytosol. Pyrimidine-Nucleoside Phosphorylase (Uracil) (EC 2.4.2.2, 2.4.2.3), encoded by ERR2221150.contigs.RAST.CDS.3319.
- cytosine + alpha-D-Ribose 1-phosphate <-> Cytidine + hydrogenphosphate in the cytosol. pyrimidine nucleoside phosphorylase cytosine (EC 2.4.2.2), encoded by ERR2221150.contigs.RAST.CDS.3319.